Organism: Aegilops tauschii
Source: MapMan bin assignment (PLAZA 5.0)

Proteome (70):
AET5Gv20273600, AET3Gv20637200, AET6Gv20353500, AET1Gv20952000, AET7Gv21168500, AET7Gv21107800, AET7Gv20336100, AET7Gv20786200, AET5Gv21097500, AET1Gv20319200, AET7Gv20718100, AET4Gv20170400, AET2Gv20685500, AET1Gv20573000, AET5Gv21088700, AET3Gv20780700, AET3Gv21194700, AET5Gv20937900, AET4Gv20644700, AET3Gv20793400, AET3Gv21239700, AET5Gv21027200, AET6Gv20586200, AET2Gv20911700, AET4Gv20360700,
AET6Gv20916800, AET2Gv20514700, AET2Gv21042400, AET2Gv20514400, AET3Gv20780800, AET5Gv21063200, AET2Gv20411100, AET1Gv20794100, AET5Gv20372000, AET4Gv20265400, AET7Gv20181100, AET5Gv20093200, AET1Gv20789100, AET5Gv21004200, AET2Gv20123900, AET1Gv20410300, AET3Gv20779600, AET5Gv20833200, AET3Gv20368000, AET3Gv20799000, AET1Gv20269100, AET7Gv21155000, AET2Gv20227500, AET3Gv20678400, AET5Gv20289100,
AET5Gv20104300, AET4Gv20721700, AET1Gv20247600, AET2Gv20350300, AET2Gv20339500, AET5Gv20426800, AET7Gv20908000, AET5Gv20987900, AET2Gv20669800, AET1Gv20690400, AET2Gv20327200, AET2Gv20625100, AET1Gv20685200, AET2Gv20357800, AET7Gv21227200, AET6Gv20917300, AET7Gv21222200, AET3Gv20184200, AET6Gv20478800, AET1Gv20456400

Processome (29):
AET5Gv21017500, AET3Gv20758900, AET5Gv20603900, AET5Gv20336000, AET1Gv20908300, AET4Gv20754000, AET4Gv20135000, AET3Gv20345200, AET4Gv20145200, AET2Gv20314400, AET2Gv21091400, AET7Gv20835700, AET3Gv20899000, AET6Gv20188600, AET1Gv20815500, AET7Gv20752600, AET6Gv20726400, AET7Gv21265400, AET5Gv20364600, AET2Gv20988200, AET5Gv20131200, AET2Gv20316800, AET2Gv20920600, AET7Gv21255700, AET2Gv20594100,
AET5Gv20663000, AET7Gv21118600, AET7Gv21293900, AET3Gv20369100

MapMan bin: Protein biosynthesis > ribosome biogenesis > small ribosomal subunit (SSU)
Identifier: 17.1.3
Parent bin: Protein biosynthesis > ribosome biogenesis
Child terms with annotated genes: Protein biosynthesis > ribosome biogenesis > small ribosomal subunit (SSU) > SSU proteome (70); Protein biosynthesis > ribosome biogenesis > small ribosomal subunit (SSU) > SSU processome (29)
